# Efferocytosis - Epargyreus clarus
KEGG pathway eclr04148
Organism: Epargyreus clarus (Eukaryotes > Animals > Insects > Lepidoptera)
Projected from a reference pathway through KEGG orthologs, so not all of it need apply to this organism.
Only part of this genome's gene assignments is listed here.
Class: Cellular Processes > Transport and catabolism

Interactions and regulation (reference wiring, genes placed by orthology):
* 140756797 [ANO4] changes state to Phosphatidylserine.
* ATP8A/140749826 [ATP11] changes state to Phosphatidylserine.
* Crt binds LRP1.
* hop phosphorylates rl.
* Dsor1 phosphorylates rl.
* rl indirectly induces expression of SERCA.
* SERCA indirectly inhibits CaMKII.
* CaMKII phosphorylates P38mapk.
* P38mapk phosphorylates MAPk-Ak2.
* Crk activates mbc by binding.
* mbc activates Mtl/RhoL/140744210 [RAC1].
* Ced-12 binds mbc.
* Rab5 binds Vps8 group (Vps8, Vps11, Vps16A, dor).
* 140750662 [DUSP2S] inhibits rl.
* Vps11 group (Vps11, Vps16A, dor, Vps39, lt) binds Rab7.

Genes:
* arg (140747520): arginase [K01476; EC 3.5.3.1]
* Dsor1 (140749296): mitogen-activated protein kinase kinase 1 [K04368; EC 2.7.12.2]
* rl (140753603): mitogen-activated protein kinase 1/3 [K04371; EC 2.7.11.24]
* Mtl (140742292): Ras-related C3 botulinum toxin substrate 1 [K04392]
* 140744210: Ras-related C3 botulinum toxin substrate 1 [K04392]
* RhoL (140747383): Ras-related C3 botulinum toxin substrate 1 [K04392]
* Crk (140754749): C-crk adapter molecule crk [K04438]
* P38mapk (140751943): p38 MAP kinase [K04441; EC 2.7.11.24]
* MAPk-Ak2 (140756935): mitogen-activated protein kinase-activated protein kinase 2 [K04443; EC 2.7.11.1]
* hop (140752475): Janus kinase 2 [K04447; EC 2.7.10.2]
* 140750662: dual specificity protein phosphatase [K04459; EC 3.1.3.16, 3.1.3.48]
* CaMKII (140750944): calcium/calmodulin-dependent protein kinase (CaM kinase) II [K04515; EC 2.7.11.17]
* LRP1 (140756375): low-density lipoprotein receptor-related protein 1 (alpha-2-macroglobulin receptor) [K04550]
* 140755990: sphingosine kinase [K04718; EC 2.7.1.91]
* Fak (140756771): focal adhesion kinase 1 [K05725; EC 2.7.10.2]
* SERCA (140752938): P-type Ca2+ transporter type 2A [K05853; EC 7.2.2.10]
* CrebB (140753475): cyclic AMP-responsive element-binding protein 1 [K05870]
* Tace (140748947): disintegrin and metalloproteinase domain-containing protein 17 [K06059; EC 3.4.24.86]
* 140748287: lysophospholipase III [K06129; EC 3.1.1.5]
* kuz (140750189): disintegrin and metalloproteinase domain-containing protein 10 [K06704; EC 3.4.24.81]
* Rab14 (140747778): Ras-related protein Rab-14 [K07881]
* Rab5 (140748311): Ras-related protein Rab-5B [K07888]
* Rab7 (140747541): Ras-related protein Rab-7A [K07897; EC 3.6.5.2]
* Crt (140750706): calreticulin [K08057]
* 140742916: hypoxia-inducible factor 1 alpha [K08268]
* whd (140743613): carnitine O-palmitoyltransferase 1, liver isoform [K08765; EC 2.3.1.21]
* tgo (140753187): aryl hydrocarbon receptor nuclear translocator [K09097]
* Ced-12 (140749890): engulfment and cell motility protein 1 [K12366]
* mbc (140747526): dedicator of cytokinesis protein 1 [K13708]
* ATP8A (140751865): phospholipid-transporting ATPase [K14802; EC 7.6.2.1]
* iPLA2-VIA (140756127): calcium-independent phospholipase A2 [K16343; EC 3.1.1.4]
* 140756797: anoctamin-4 [K19499]
* Vps8 (140756170): vacuolar protein sorting-associated protein 8 [K20178]
* Vps11 (140753715): vacuolar protein sorting-associated protein 11 [K20179]
* Vps16A (140742317): vacuolar protein sorting-associated protein 16 [K20180]
* dor (140744112): vacuolar protein sorting-associated protein 18 [K20181]
* Vps39 (140744120): Vam6/Vps39-like protein vacuolar protein sorting-associated protein 39 [K20183]
* lt (140744584): vacuolar protein sorting-associated protein 41 [K20184]
* drpr (140750430): multiple epidermal growth factor-like domains protein 10/11 [K24068]
* 140749826: phospholipid-transporting ATPase [K26934; EC 7.6.2.1]
